augustus_masked-scaffold2380-abinit-gene-0.9 targets (part 1 of 7)
Eragrostis tef, PlantRegMap

Method: promoter scan with the factor's binding motif, no further support

Genes with the motif in their promoter (5108):
snap_masked-scaffold12946-abinit-gene-0.14, maker-scaffold7503-snap-gene-0.21, augustus_masked-C8428841-abinit-gene-0.0, maker-scaffold4637-augustus-gene-1.28, maker-scaffold1113-snap-gene-0.33, maker-scaffold5489-snap-gene-0.30, maker-scaffold1067-snap-gene-0.32, maker-scaffold2092-augustus-gene-1.21, maker-scaffold11387-augustus-gene-0.14, maker-scaffold2868-snap-gene-1.54, maker-scaffold1728-snap-gene-1.38, maker-scaffold4339-snap-gene-0.44, maker-scaffold3244-snap-gene-1.40, maker-scaffold171-snap-gene-1.61, snap_masked-scaffold4946-abinit-gene-1.15, maker-scaffold202-snap-gene-0.35, maker-scaffold7152-snap-gene-0.15, maker-scaffold2742-augustus-gene-0.25, maker-scaffold3512-snap-gene-1.18, maker-scaffold4725-snap-gene-1.49, maker-scaffold165-augustus-gene-0.35, maker-scaffold181-snap-gene-3.42, augustus_masked-scaffold416-abinit-gene-2.0, maker-scaffold7202-snap-gene-0.37, maker-scaffold4299-augustus-gene-0.7,
maker-scaffold3560-snap-gene-2.36, maker-scaffold5437-augustus-gene-0.22, maker-scaffold590-augustus-gene-0.37, maker-scaffold1341-augustus-gene-1.37, maker-scaffold1769-augustus-gene-0.23, maker-scaffold7076-snap-gene-0.30, maker-scaffold2004-augustus-gene-1.25, maker-scaffold5272-snap-gene-0.29, maker-scaffold231-snap-gene-2.48, maker-scaffold5379-snap-gene-0.16, maker-scaffold610-augustus-gene-1.44, maker-scaffold4332-augustus-gene-0.38, maker-scaffold215-snap-gene-0.17, maker-scaffold7145-augustus-gene-0.40, maker-scaffold2109-augustus-gene-0.5, maker-scaffold7713-augustus-gene-0.24, maker-scaffold8621-augustus-gene-0.31, maker-scaffold7856-augustus-gene-1.33, maker-scaffold2930-augustus-gene-1.40, augustus_masked-scaffold3373-abinit-gene-0.5, augustus_masked-scaffold1586-abinit-gene-0.8, maker-scaffold6918-augustus-gene-1.26, maker-scaffold367-augustus-gene-0.34, maker-scaffold8488-snap-gene-0.12, maker-scaffold2428-snap-gene-1.41,
maker-scaffold1087-augustus-gene-0.42, maker-scaffold3908-augustus-gene-2.24, maker-scaffold3511-snap-gene-0.40, maker-scaffold8798-snap-gene-0.21, maker-scaffold8237-augustus-gene-0.18, maker-scaffold4230-snap-gene-1.34, maker-scaffold9950-augustus-gene-0.7, maker-scaffold3829-augustus-gene-0.46, maker-scaffold2578-snap-gene-1.32, maker-scaffold206-snap-gene-0.26, augustus_masked-scaffold2505-abinit-gene-0.6, maker-scaffold105-augustus-gene-3.49, snap_masked-scaffold8126-abinit-gene-0.7, maker-scaffold10284-augustus-gene-0.46, snap_masked-scaffold8761-abinit-gene-0.3, maker-scaffold5884-augustus-gene-1.36, maker-scaffold2400-augustus-gene-2.38, maker-scaffold344-snap-gene-1.42, maker-scaffold921-augustus-gene-0.28, maker-scaffold5534-augustus-gene-1.34, maker-scaffold5146-snap-gene-0.14, snap_masked-scaffold2205-abinit-gene-1.20, augustus_masked-scaffold3074-abinit-gene-0.9, maker-scaffold4627-augustus-gene-0.34, augustus_masked-scaffold5601-abinit-gene-2.10,
augustus_masked-scaffold5912-abinit-gene-0.4, maker-scaffold6031-augustus-gene-0.57, maker-scaffold2394-snap-gene-1.39, snap_masked-scaffold165-abinit-gene-0.21, maker-scaffold2406-augustus-gene-0.16, augustus_masked-scaffold1156-abinit-gene-2.11, maker-scaffold2066-augustus-gene-1.17, maker-scaffold438-snap-gene-1.18, maker-scaffold2452-snap-gene-2.37, maker-scaffold3099-augustus-gene-0.31, maker-scaffold15530-augustus-gene-0.9, maker-scaffold7505-augustus-gene-0.31, augustus_masked-scaffold3714-abinit-gene-0.7, maker-scaffold3829-augustus-gene-1.53, maker-scaffold7915-snap-gene-0.12, maker-scaffold8859-snap-gene-1.28, maker-scaffold330-snap-gene-1.54, maker-scaffold12697-augustus-gene-0.15, maker-scaffold525-augustus-gene-3.37, maker-scaffold7591-snap-gene-1.47, maker-scaffold552-snap-gene-0.40, maker-scaffold955-augustus-gene-0.33, maker-scaffold7587-augustus-gene-1.22, maker-scaffold518-augustus-gene-0.20, maker-scaffold3838-augustus-gene-2.29,
maker-scaffold4783-snap-gene-0.9, maker-scaffold10791-snap-gene-0.35, snap_masked-scaffold4349-abinit-gene-2.35, maker-scaffold3225-snap-gene-0.21, maker-scaffold1376-augustus-gene-1.29, maker-scaffold12053-augustus-gene-0.21, maker-scaffold2066-augustus-gene-0.42, maker-scaffold247-snap-gene-0.29, maker-scaffold1795-snap-gene-1.47, maker-scaffold3204-snap-gene-1.30, maker-scaffold4603-snap-gene-0.37, augustus_masked-scaffold3389-abinit-gene-1.5, maker-scaffold3662-snap-gene-0.18, maker-scaffold2028-snap-gene-0.32, snap_masked-scaffold3706-abinit-gene-0.25, maker-scaffold8547-snap-gene-0.27, maker-scaffold11318-snap-gene-0.8, augustus_masked-scaffold5841-abinit-gene-2.10, maker-scaffold1027-snap-gene-1.52, maker-scaffold1949-snap-gene-0.29, snap_masked-scaffold867-abinit-gene-1.8, maker-scaffold2847-snap-gene-0.30, maker-scaffold2021-augustus-gene-1.35, maker-scaffold5871-snap-gene-0.46, maker-scaffold493-snap-gene-0.30,
maker-scaffold4242-augustus-gene-0.33, maker-scaffold9087-augustus-gene-0.57, maker-scaffold2782-snap-gene-2.40, maker-scaffold5280-augustus-gene-0.34, maker-scaffold5629-snap-gene-0.11, maker-scaffold18316-augustus-gene-0.4, maker-scaffold1422-snap-gene-1.36, maker-scaffold4514-augustus-gene-0.15, maker-scaffold1761-snap-gene-0.27, maker-scaffold2490-snap-gene-0.35, maker-scaffold9087-snap-gene-0.63, snap_masked-scaffold6039-abinit-gene-0.24, maker-scaffold4113-snap-gene-1.44, maker-scaffold10960-augustus-gene-0.36, maker-scaffold2788-augustus-gene-1.40, maker-scaffold16809-snap-gene-0.22, snap_masked-scaffold5841-abinit-gene-3.12, maker-scaffold3865-augustus-gene-0.26, maker-scaffold3073-snap-gene-0.50, maker-scaffold4394-snap-gene-0.28, maker-scaffold6284-augustus-gene-0.34, maker-scaffold5643-snap-gene-0.26, snap_masked-scaffold9092-abinit-gene-1.13, maker-scaffold458-augustus-gene-2.33, augustus_masked-scaffold1309-abinit-gene-2.10,
maker-scaffold5687-augustus-gene-1.22, maker-scaffold7018-snap-gene-0.53, snap_masked-scaffold562-abinit-gene-3.7, maker-scaffold8157-augustus-gene-0.20, maker-scaffold4820-augustus-gene-0.4, maker-scaffold5824-snap-gene-0.24, maker-scaffold4918-augustus-gene-1.30, snap_masked-scaffold559-abinit-gene-0.11, augustus_masked-scaffold343-abinit-gene-1.4, maker-scaffold4064-snap-gene-1.28, maker-scaffold610-augustus-gene-2.59, augustus_masked-scaffold1795-abinit-gene-1.7, maker-scaffold3456-augustus-gene-0.21, snap_masked-scaffold1550-abinit-gene-0.13, maker-scaffold2847-augustus-gene-1.40, maker-scaffold105-augustus-gene-3.47, snap_masked-scaffold13848-abinit-gene-0.8, maker-scaffold3050-snap-gene-0.30, maker-scaffold7875-augustus-gene-0.26, maker-scaffold10805-snap-gene-0.19, maker-scaffold7047-snap-gene-0.38, maker-scaffold190-augustus-gene-3.15, maker-scaffold1051-snap-gene-0.72, maker-scaffold775-snap-gene-0.24, maker-scaffold776-snap-gene-0.31,
augustus_masked-scaffold11577-abinit-gene-0.0, augustus_masked-scaffold19644-abinit-gene-0.1, maker-scaffold5675-snap-gene-0.39, maker-scaffold613-snap-gene-0.40, maker-scaffold3698-snap-gene-0.23, snap_masked-scaffold781-abinit-gene-3.30, maker-scaffold1083-snap-gene-1.51, maker-scaffold4637-augustus-gene-0.30, maker-scaffold1319-snap-gene-1.21, maker-scaffold7513-snap-gene-0.5, maker-scaffold1728-snap-gene-1.36, maker-scaffold346-snap-gene-0.30, maker-scaffold2141-snap-gene-0.34, maker-scaffold2905-snap-gene-1.54, maker-scaffold10119-snap-gene-0.6, maker-scaffold105-snap-gene-6.37, snap_masked-scaffold4919-abinit-gene-0.30, snap_masked-scaffold10732-abinit-gene-0.3, maker-scaffold1856-snap-gene-0.21, maker-scaffold7511-augustus-gene-0.5, maker-scaffold1305-augustus-gene-1.18, maker-scaffold1051-augustus-gene-0.63, maker-scaffold4129-augustus-gene-0.28, maker-scaffold2914-snap-gene-1.58, maker-scaffold519-augustus-gene-0.21,
maker-scaffold4278-augustus-gene-0.28, maker-scaffold1590-snap-gene-0.30, maker-scaffold4269-snap-gene-0.29, maker-scaffold2053-snap-gene-0.37, maker-scaffold3338-snap-gene-0.28, augustus_masked-scaffold389-abinit-gene-1.7, maker-scaffold3545-augustus-gene-0.7, maker-scaffold8058-augustus-gene-0.10, augustus_masked-scaffold1082-abinit-gene-0.2, maker-scaffold14131-snap-gene-0.14, maker-scaffold3573-augustus-gene-0.24, maker-scaffold71-augustus-gene-0.32, maker-scaffold5709-snap-gene-0.41, maker-scaffold1918-snap-gene-0.32, maker-scaffold5733-snap-gene-0.24, maker-scaffold805-snap-gene-0.54, maker-scaffold3785-augustus-gene-0.39, augustus_masked-scaffold6770-abinit-gene-0.3, maker-scaffold4165-snap-gene-0.35, maker-scaffold568-augustus-gene-0.39, maker-scaffold6101-snap-gene-1.30, maker-scaffold1526-snap-gene-0.10, maker-scaffold3078-augustus-gene-1.25, maker-scaffold4945-snap-gene-0.55, augustus_masked-scaffold114-abinit-gene-0.2,
maker-scaffold17692-snap-gene-0.16, maker-scaffold5398-snap-gene-0.29, maker-scaffold3990-augustus-gene-0.25, maker-scaffold5610-snap-gene-0.34, augustus_masked-scaffold11118-abinit-gene-0.1, maker-scaffold2477-augustus-gene-1.23, maker-scaffold12370-snap-gene-0.23, snap_masked-scaffold7458-abinit-gene-0.11, maker-scaffold1536-snap-gene-2.53, maker-scaffold3280-snap-gene-0.41, augustus_masked-scaffold7214-abinit-gene-0.3, maker-scaffold3183-augustus-gene-0.39, maker-scaffold12157-snap-gene-0.18, augustus_masked-scaffold368-abinit-gene-1.5, maker-scaffold9047-snap-gene-0.13, maker-scaffold8050-snap-gene-1.12, maker-scaffold3096-augustus-gene-0.25, maker-scaffold3009-augustus-gene-0.28, maker-scaffold5530-snap-gene-0.39, maker-scaffold3266-augustus-gene-1.27, maker-scaffold5965-augustus-gene-0.12, maker-scaffold13043-augustus-gene-0.5, maker-scaffold3480-augustus-gene-0.28, maker-scaffold4451-augustus-gene-2.56, maker-scaffold13239-augustus-gene-0.25,
maker-scaffold9831-snap-gene-0.25, snap_masked-scaffold3784-abinit-gene-0.18, snap_masked-scaffold1280-abinit-gene-0.27, augustus_masked-scaffold2703-abinit-gene-1.3, maker-scaffold4377-augustus-gene-0.26, maker-scaffold11190-snap-gene-0.43, maker-scaffold5159-snap-gene-1.49, maker-scaffold2046-augustus-gene-0.27, augustus_masked-scaffold556-abinit-gene-0.8, snap_masked-scaffold3701-abinit-gene-0.16, augustus_masked-scaffold2419-abinit-gene-0.0, maker-scaffold582-augustus-gene-0.29, maker-scaffold2571-augustus-gene-0.32, maker-scaffold4011-augustus-gene-1.41, maker-scaffold6042-augustus-gene-1.52, maker-scaffold6909-snap-gene-1.9, maker-scaffold4485-augustus-gene-0.15, maker-scaffold7220-snap-gene-0.37, maker-scaffold7756-augustus-gene-0.22, maker-scaffold7808-snap-gene-0.6, maker-scaffold937-augustus-gene-0.40, snap_masked-scaffold4944-abinit-gene-0.20, maker-scaffold3712-snap-gene-0.24, augustus_masked-scaffold362-abinit-gene-0.8, augustus_masked-scaffold8089-abinit-gene-0.11,
maker-scaffold2214-augustus-gene-0.34, maker-scaffold10128-augustus-gene-0.26, maker-scaffold826-snap-gene-0.33, maker-scaffold1820-augustus-gene-1.37, maker-scaffold1761-augustus-gene-1.37, maker-scaffold1082-augustus-gene-0.30, maker-scaffold593-augustus-gene-0.19, maker-scaffold1420-snap-gene-0.38, snap_masked-scaffold9992-abinit-gene-0.12, maker-scaffold7686-snap-gene-0.39, maker-scaffold442-snap-gene-0.53, maker-scaffold4380-augustus-gene-0.31, maker-scaffold10974-snap-gene-0.27, augustus_masked-scaffold2299-abinit-gene-0.1, maker-scaffold404-snap-gene-0.50, maker-scaffold357-snap-gene-0.49, maker-scaffold8837-snap-gene-0.50, snap_masked-C8423447-abinit-gene-0.1, maker-scaffold2745-snap-gene-1.13, maker-scaffold3073-snap-gene-0.51, maker-scaffold3705-augustus-gene-1.43, maker-scaffold5210-snap-gene-0.32, maker-scaffold12566-augustus-gene-0.19, snap_masked-scaffold8891-abinit-gene-0.22, maker-scaffold3430-augustus-gene-1.53,
maker-scaffold4349-augustus-gene-2.43, augustus_masked-scaffold11-abinit-gene-2.5, maker-scaffold3069-snap-gene-0.30, maker-scaffold1875-augustus-gene-0.35, maker-scaffold5600-augustus-gene-0.35, maker-scaffold5350-augustus-gene-0.43, augustus_masked-scaffold598-abinit-gene-0.9, maker-scaffold9975-augustus-gene-0.45, maker-scaffold18425-snap-gene-0.6, maker-scaffold1033-augustus-gene-0.28, maker-scaffold1573-snap-gene-1.29, maker-scaffold281-augustus-gene-1.14, maker-scaffold8552-augustus-gene-0.23, maker-scaffold6152-snap-gene-0.34, maker-scaffold1069-snap-gene-1.37, maker-scaffold55-augustus-gene-0.17, maker-scaffold708-augustus-gene-1.2, maker-scaffold914-snap-gene-0.43, maker-scaffold957-snap-gene-0.49, maker-scaffold10432-snap-gene-0.22, maker-scaffold1260-snap-gene-1.27, maker-scaffold8775-augustus-gene-0.21, snap_masked-scaffold3400-abinit-gene-1.24, maker-scaffold2071-augustus-gene-1.40, maker-scaffold3531-augustus-gene-0.26,
maker-scaffold7030-snap-gene-0.52, maker-scaffold6042-augustus-gene-0.32, maker-scaffold4197-snap-gene-0.15, maker-scaffold1548-snap-gene-0.23, maker-scaffold1562-snap-gene-0.51, maker-scaffold2903-augustus-gene-1.21, maker-scaffold5606-snap-gene-0.29, maker-scaffold1898-snap-gene-0.47, augustus_masked-scaffold7924-abinit-gene-0.7, maker-scaffold9475-snap-gene-0.19, maker-scaffold4591-augustus-gene-0.41, maker-scaffold5502-snap-gene-0.25, maker-scaffold8490-snap-gene-0.18, maker-scaffold4116-snap-gene-0.35, maker-scaffold5502-snap-gene-0.21, maker-scaffold5020-augustus-gene-0.26, maker-scaffold9204-augustus-gene-0.15, maker-scaffold9874-augustus-gene-0.7, maker-scaffold2437-snap-gene-0.23, snap_masked-scaffold6351-abinit-gene-0.20, maker-scaffold367-snap-gene-0.38, maker-scaffold2227-augustus-gene-1.37, snap_masked-scaffold5871-abinit-gene-0.22, snap_masked-scaffold5088-abinit-gene-0.1, maker-scaffold1039-snap-gene-3.62,
maker-scaffold8073-augustus-gene-1.18, maker-scaffold11471-snap-gene-0.18, maker-scaffold186-snap-gene-0.36, maker-scaffold603-snap-gene-0.39, maker-scaffold7054-snap-gene-0.6, augustus_masked-scaffold5539-abinit-gene-0.0, maker-scaffold1605-augustus-gene-1.42, augustus_masked-scaffold4733-abinit-gene-0.8, maker-scaffold1064-augustus-gene-0.34, maker-scaffold3255-snap-gene-0.48, maker-scaffold1430-snap-gene-0.36, maker-scaffold130-snap-gene-3.49, maker-scaffold53-augustus-gene-0.28, maker-scaffold3062-augustus-gene-0.24, maker-scaffold465-snap-gene-0.30, augustus_masked-scaffold4349-abinit-gene-2.4, maker-scaffold368-snap-gene-1.43, maker-scaffold10289-snap-gene-0.24, maker-scaffold8817-augustus-gene-0.15, snap_masked-scaffold5973-abinit-gene-0.20, maker-scaffold5290-augustus-gene-0.27, maker-scaffold4814-augustus-gene-1.21, maker-scaffold3813-snap-gene-0.41, maker-scaffold5345-augustus-gene-1.32, maker-scaffold1079-augustus-gene-0.17,
maker-scaffold1960-snap-gene-2.22, maker-scaffold1849-augustus-gene-1.44, augustus_masked-C8321503-abinit-gene-0.0, snap_masked-scaffold10177-abinit-gene-0.5, augustus_masked-scaffold1101-abinit-gene-0.1, maker-scaffold529-augustus-gene-0.29, maker-scaffold449-augustus-gene-2.31, snap_masked-scaffold2026-abinit-gene-0.7, maker-scaffold792-snap-gene-0.20, augustus_masked-C8478255-abinit-gene-0.0, snap_masked-C8386517-abinit-gene-0.1, maker-scaffold1272-snap-gene-1.52, augustus_masked-scaffold2066-abinit-gene-0.12, maker-scaffold738-snap-gene-1.46, maker-scaffold827-augustus-gene-0.32, maker-scaffold1743-augustus-gene-1.29, maker-scaffold6094-snap-gene-0.29, maker-scaffold5807-snap-gene-0.40, snap_masked-scaffold2812-abinit-gene-1.5, augustus_masked-scaffold2567-abinit-gene-0.1, maker-scaffold7388-augustus-gene-1.33, maker-scaffold1372-augustus-gene-2.6, snap_masked-scaffold3121-abinit-gene-0.2, maker-scaffold1604-snap-gene-0.26, maker-scaffold3652-augustus-gene-0.39,
maker-scaffold5900-augustus-gene-0.20, maker-scaffold3739-augustus-gene-0.34, maker-scaffold456-augustus-gene-1.39, maker-scaffold1040-snap-gene-0.27, maker-scaffold3829-augustus-gene-2.13, maker-scaffold2928-snap-gene-0.24, maker-scaffold4293-augustus-gene-0.27, maker-scaffold9503-snap-gene-0.12, maker-scaffold7349-augustus-gene-0.29, maker-scaffold2868-snap-gene-1.58, maker-scaffold17-augustus-gene-1.41, maker-scaffold12373-snap-gene-0.15, maker-scaffold6343-snap-gene-1.12, maker-scaffold2913-augustus-gene-0.30, maker-scaffold1532-snap-gene-0.27, maker-scaffold1641-augustus-gene-0.35, maker-scaffold9213-augustus-gene-0.23, maker-scaffold10574-snap-gene-0.2, maker-scaffold561-snap-gene-1.58, snap_masked-scaffold3521-abinit-gene-0.5, maker-scaffold3039-augustus-gene-1.28, maker-scaffold396-augustus-gene-1.29, maker-scaffold15732-snap-gene-0.21, maker-scaffold2049-snap-gene-0.25, maker-scaffold11820-augustus-gene-0.2,
maker-scaffold4157-snap-gene-0.28, snap_masked-scaffold8814-abinit-gene-0.10, augustus_masked-scaffold3866-abinit-gene-0.3, maker-scaffold5567-augustus-gene-0.37, maker-scaffold4318-snap-gene-1.34, snap_masked-scaffold10416-abinit-gene-0.16, maker-scaffold11989-augustus-gene-0.28, snap_masked-scaffold4682-abinit-gene-0.16, maker-scaffold815-augustus-gene-1.34, maker-scaffold766-snap-gene-1.13, maker-scaffold825-snap-gene-0.25, maker-scaffold2063-augustus-gene-1.33, maker-scaffold16862-augustus-gene-0.10, maker-scaffold711-snap-gene-1.17, maker-scaffold3839-snap-gene-0.23, maker-scaffold370-augustus-gene-2.37, maker-scaffold3337-augustus-gene-0.32, snap_masked-scaffold203-abinit-gene-1.18, maker-scaffold8798-snap-gene-0.20, maker-scaffold15326-augustus-gene-0.22, maker-scaffold14756-snap-gene-0.6, maker-scaffold4983-snap-gene-0.34, maker-scaffold5041-snap-gene-1.55, snap_masked-scaffold6775-abinit-gene-0.36, maker-scaffold8018-snap-gene-0.42,
augustus_masked-scaffold3639-abinit-gene-0.4, maker-scaffold389-augustus-gene-2.35, maker-scaffold1219-augustus-gene-0.32, maker-scaffold4003-snap-gene-0.32, maker-scaffold14278-augustus-gene-0.13, maker-scaffold2025-snap-gene-2.47, maker-scaffold7159-snap-gene-0.28, maker-scaffold1022-snap-gene-2.11, maker-scaffold241-augustus-gene-0.26, maker-scaffold1224-snap-gene-0.27, maker-scaffold1004-snap-gene-0.47, maker-scaffold1405-augustus-gene-1.53, maker-scaffold1083-augustus-gene-1.34, maker-scaffold2252-snap-gene-0.60, maker-scaffold1257-snap-gene-0.53, maker-scaffold4852-augustus-gene-0.19, maker-scaffold13740-snap-gene-0.18, maker-scaffold15706-snap-gene-0.38, maker-scaffold750-snap-gene-1.46, maker-scaffold8669-augustus-gene-0.5, maker-scaffold2378-snap-gene-0.22, maker-scaffold7642-snap-gene-0.9, maker-scaffold4767-snap-gene-0.18, snap_masked-scaffold11497-abinit-gene-0.8, maker-scaffold960-augustus-gene-1.29,
maker-scaffold8934-snap-gene-1.39, maker-scaffold1396-augustus-gene-0.24, maker-scaffold355-augustus-gene-1.15, maker-scaffold2460-snap-gene-0.29, augustus_masked-scaffold7549-abinit-gene-0.1, maker-scaffold1260-augustus-gene-1.25, maker-scaffold1795-augustus-gene-1.42, maker-scaffold2244-augustus-gene-1.54, maker-scaffold2037-snap-gene-0.41, augustus_masked-scaffold955-abinit-gene-1.11, maker-scaffold2092-augustus-gene-1.19, maker-scaffold5493-augustus-gene-0.31, maker-scaffold342-augustus-gene-0.25, maker-scaffold4318-augustus-gene-0.25, augustus_masked-scaffold1952-abinit-gene-0.2, maker-scaffold3909-snap-gene-0.38, augustus_masked-scaffold1300-abinit-gene-3.4, maker-scaffold2726-snap-gene-0.38, maker-scaffold3672-augustus-gene-0.30, snap_masked-scaffold1662-abinit-gene-0.20, maker-scaffold14600-snap-gene-0.25, maker-scaffold5028-augustus-gene-0.14, maker-scaffold8873-augustus-gene-0.38, snap_masked-scaffold1996-abinit-gene-0.24, snap_masked-scaffold6146-abinit-gene-0.14,
augustus_masked-scaffold5012-abinit-gene-0.0, maker-scaffold12477-snap-gene-0.21, augustus_masked-scaffold3042-abinit-gene-0.8, maker-scaffold16012-snap-gene-0.51, augustus_masked-scaffold26-abinit-gene-0.0, maker-scaffold1300-snap-gene-1.59, maker-scaffold2991-augustus-gene-0.34, maker-scaffold1961-snap-gene-0.17, maker-scaffold1614-snap-gene-0.19, maker-scaffold3958-augustus-gene-3.28, snap_masked-scaffold17423-abinit-gene-0.1, maker-scaffold1515-augustus-gene-0.28, augustus_masked-scaffold1510-abinit-gene-0.9, maker-scaffold292-snap-gene-0.46, maker-scaffold2759-augustus-gene-0.17, maker-scaffold10189-snap-gene-0.19, maker-scaffold3739-augustus-gene-1.34, maker-scaffold1316-snap-gene-2.5, augustus_masked-scaffold559-abinit-gene-0.6, maker-scaffold2461-augustus-gene-1.23, augustus_masked-C8395629-abinit-gene-0.0, maker-scaffold1667-snap-gene-1.16, maker-scaffold2559-snap-gene-1.50, maker-scaffold1002-snap-gene-0.24, maker-scaffold2585-augustus-gene-0.34,
maker-scaffold7562-snap-gene-0.48, snap_masked-scaffold2890-abinit-gene-1.30, maker-scaffold1309-augustus-gene-1.30, maker-scaffold793-augustus-gene-0.23, maker-scaffold9362-augustus-gene-0.6, maker-scaffold5286-augustus-gene-0.53, maker-scaffold4252-augustus-gene-0.46, maker-scaffold1723-snap-gene-0.24, maker-scaffold4557-augustus-gene-0.26, maker-scaffold1906-augustus-gene-2.39, maker-scaffold3204-augustus-gene-1.27, maker-scaffold7349-augustus-gene-0.31, maker-scaffold233-snap-gene-1.37, maker-C8454103-snap-gene-0.1, maker-scaffold1994-augustus-gene-0.33, maker-scaffold2233-snap-gene-0.35, maker-scaffold1300-augustus-gene-3.40, maker-scaffold7345-augustus-gene-0.25, maker-scaffold5345-snap-gene-0.43, augustus_masked-scaffold4316-abinit-gene-0.5, maker-scaffold10158-augustus-gene-0.19, maker-scaffold1125-augustus-gene-0.28, maker-scaffold1315-augustus-gene-1.6, maker-scaffold105-augustus-gene-5.58, maker-scaffold5601-snap-gene-2.41,
maker-scaffold2488-snap-gene-0.37, augustus_masked-scaffold1219-abinit-gene-1.6, maker-scaffold1285-snap-gene-0.34, snap_masked-scaffold3435-abinit-gene-0.29, maker-scaffold2177-augustus-gene-0.21, maker-scaffold2138-augustus-gene-0.26, maker-scaffold6192-augustus-gene-2.26, maker-scaffold5205-augustus-gene-0.24, maker-scaffold2214-augustus-gene-0.35, maker-scaffold3908-augustus-gene-2.26, maker-scaffold8810-snap-gene-0.52, maker-scaffold957-augustus-gene-0.44, maker-scaffold5581-augustus-gene-0.18, maker-scaffold5550-snap-gene-1.47, snap_masked-scaffold2107-abinit-gene-0.19, augustus_masked-scaffold1743-abinit-gene-1.2, snap_masked-scaffold5153-abinit-gene-0.31, maker-scaffold5985-augustus-gene-0.32, snap_masked-scaffold1946-abinit-gene-0.26, maker-scaffold3060-snap-gene-0.39, maker-scaffold3677-snap-gene-0.44, maker-scaffold6975-augustus-gene-0.15, maker-scaffold1004-snap-gene-0.43, snap_masked-scaffold14396-abinit-gene-0.18, maker-scaffold15897-snap-gene-0.5,
maker-scaffold1728-snap-gene-1.35, maker-scaffold4940-augustus-gene-0.27, maker-scaffold3861-augustus-gene-0.22, maker-scaffold9516-augustus-gene-0.43, snap_masked-scaffold3511-abinit-gene-0.12, maker-scaffold594-augustus-gene-1.17, snap_masked-scaffold7119-abinit-gene-0.8, maker-scaffold212-snap-gene-1.35, maker-scaffold5494-snap-gene-0.35, maker-scaffold1370-snap-gene-0.21, maker-scaffold1033-snap-gene-0.33, maker-scaffold4918-snap-gene-1.38, snap_masked-scaffold827-abinit-gene-1.7, maker-scaffold1915-augustus-gene-0.29, augustus_masked-scaffold9638-abinit-gene-0.2, maker-scaffold565-augustus-gene-0.30, maker-scaffold404-augustus-gene-1.27, maker-scaffold2913-snap-gene-3.48, maker-scaffold5019-augustus-gene-0.12, maker-scaffold233-augustus-gene-3.25, maker-scaffold115-snap-gene-1.49, maker-scaffold4636-snap-gene-0.26, maker-scaffold3716-augustus-gene-1.28, maker-scaffold2261-augustus-gene-0.33, maker-scaffold9926-augustus-gene-0.48,
maker-scaffold16173-augustus-gene-0.2, maker-scaffold1513-augustus-gene-0.30, maker-scaffold10686-augustus-gene-0.14, maker-scaffold2163-augustus-gene-1.47, maker-scaffold1886-snap-gene-1.54, snap_masked-scaffold4486-abinit-gene-0.16, maker-scaffold4556-augustus-gene-0.31, augustus_masked-scaffold1283-abinit-gene-0.4, augustus_masked-scaffold8086-abinit-gene-0.0, maker-scaffold2791-augustus-gene-0.29, maker-scaffold1039-snap-gene-0.58, maker-scaffold3203-augustus-gene-0.29, maker-scaffold5513-snap-gene-1.25, maker-scaffold8333-snap-gene-0.23, maker-scaffold226-snap-gene-0.44, maker-scaffold1832-snap-gene-1.44, maker-scaffold5635-augustus-gene-1.19, maker-scaffold396-snap-gene-0.39, augustus_masked-scaffold386-abinit-gene-0.2, maker-scaffold3091-augustus-gene-0.40, snap_masked-scaffold433-abinit-gene-2.42, maker-scaffold2617-augustus-gene-0.51, augustus_masked-scaffold6774-abinit-gene-1.0, maker-scaffold2112-snap-gene-3.29, maker-scaffold2404-snap-gene-0.43,
maker-scaffold6829-augustus-gene-0.37, maker-scaffold7097-augustus-gene-0.11, maker-scaffold718-augustus-gene-0.44, snap_masked-scaffold280-abinit-gene-1.23, maker-scaffold14600-augustus-gene-0.18, maker-scaffold4350-snap-gene-0.21, maker-scaffold5383-augustus-gene-0.37, maker-scaffold3133-augustus-gene-0.20, augustus_masked-scaffold4201-abinit-gene-1.0, maker-scaffold7608-snap-gene-0.41, augustus_masked-scaffold6556-abinit-gene-0.9, maker-scaffold404-augustus-gene-0.47, maker-scaffold6608-augustus-gene-0.14, maker-scaffold16127-augustus-gene-0.3, maker-scaffold6988-snap-gene-0.39, augustus_masked-scaffold6238-abinit-gene-0.5, maker-scaffold15942-augustus-gene-0.21, maker-scaffold1689-augustus-gene-0.24, maker-scaffold883-augustus-gene-3.31, maker-scaffold100-augustus-gene-0.37, maker-scaffold786-snap-gene-1.37, maker-scaffold12608-snap-gene-0.27, maker-scaffold1576-snap-gene-0.56, maker-scaffold3360-snap-gene-0.24, augustus_masked-scaffold1023-abinit-gene-0.3,
maker-scaffold1069-augustus-gene-1.27, maker-scaffold3290-snap-gene-0.19, snap_masked-scaffold171-abinit-gene-0.19, maker-scaffold6549-augustus-gene-0.38, maker-scaffold11840-augustus-gene-0.18, maker-scaffold5794-augustus-gene-0.23, maker-scaffold5240-augustus-gene-1.34, maker-scaffold6042-snap-gene-1.56, maker-scaffold17-snap-gene-1.45, augustus_masked-scaffold1477-abinit-gene-0.1, maker-scaffold119-augustus-gene-1.42, maker-scaffold1244-augustus-gene-0.10, maker-scaffold643-snap-gene-1.47, maker-scaffold11832-snap-gene-0.24, maker-scaffold5399-augustus-gene-0.28, maker-scaffold1919-snap-gene-1.25, maker-scaffold2073-snap-gene-0.45, maker-scaffold62-snap-gene-1.44, maker-scaffold12291-snap-gene-0.10, maker-scaffold1303-snap-gene-0.41, snap_masked-scaffold633-abinit-gene-2.10, maker-scaffold3641-snap-gene-0.23, maker-scaffold5353-augustus-gene-0.31, maker-scaffold4519-snap-gene-1.50, augustus_masked-scaffold4963-abinit-gene-0.2,
maker-scaffold4564-snap-gene-0.47, maker-scaffold2027-augustus-gene-0.32, maker-scaffold5373-augustus-gene-1.37, maker-scaffold103-snap-gene-0.54, maker-scaffold3244-snap-gene-0.43, maker-scaffold3628-augustus-gene-0.33, maker-scaffold1824-snap-gene-0.57, maker-scaffold2879-snap-gene-0.9, snap_masked-scaffold7570-abinit-gene-0.2, maker-scaffold3009-augustus-gene-0.29, maker-scaffold1931-augustus-gene-1.35, snap_masked-scaffold1309-abinit-gene-1.20, maker-scaffold7009-snap-gene-0.41, maker-scaffold2975-snap-gene-3.44, augustus_masked-scaffold11836-abinit-gene-0.3, maker-scaffold1056-snap-gene-0.46, maker-scaffold2744-snap-gene-0.23, maker-scaffold2345-augustus-gene-1.26, augustus_masked-scaffold1973-abinit-gene-1.3, augustus_masked-scaffold2944-abinit-gene-0.5, snap_masked-scaffold3332-abinit-gene-0.3, maker-scaffold633-augustus-gene-1.35, maker-scaffold3067-snap-gene-0.33, snap_masked-scaffold11835-abinit-gene-0.11, maker-scaffold313-augustus-gene-1.23,
maker-scaffold1973-augustus-gene-1.36, maker-scaffold2074-augustus-gene-3.37, maker-scaffold5345-snap-gene-0.44, snap_masked-scaffold9036-abinit-gene-0.13, maker-scaffold2916-augustus-gene-0.15, maker-scaffold3548-augustus-gene-2.50, maker-scaffold3859-augustus-gene-0.18, maker-scaffold4369-snap-gene-0.32, maker-scaffold2852-snap-gene-0.25, maker-scaffold4404-augustus-gene-0.24, maker-scaffold2340-snap-gene-1.35, maker-scaffold7989-augustus-gene-0.43, maker-scaffold1932-snap-gene-0.38, maker-scaffold3105-augustus-gene-0.10, maker-scaffold9006-snap-gene-0.25, maker-scaffold3548-augustus-gene-1.41, maker-scaffold3872-augustus-gene-0.11, maker-scaffold13964-snap-gene-0.19, augustus_masked-scaffold2443-abinit-gene-0.12, maker-scaffold9388-snap-gene-0.23, maker-scaffold10747-augustus-gene-0.22, maker-scaffold746-snap-gene-0.53, maker-scaffold3836-snap-gene-0.6, maker-scaffold4399-snap-gene-0.33, maker-scaffold10605-augustus-gene-0.22,
maker-scaffold1665-augustus-gene-0.19, maker-scaffold4944-augustus-gene-2.28, maker-scaffold4546-snap-gene-0.53, maker-scaffold2760-snap-gene-1.43, maker-scaffold5160-snap-gene-0.48, maker-scaffold4990-augustus-gene-0.20, maker-scaffold11835-augustus-gene-0.33, maker-scaffold11576-augustus-gene-0.5, maker-scaffold6436-snap-gene-0.23, maker-scaffold2475-augustus-gene-0.28, maker-scaffold5861-snap-gene-0.49, maker-scaffold3074-augustus-gene-0.34, augustus_masked-scaffold1433-abinit-gene-0.1, snap_masked-scaffold466-abinit-gene-2.19, maker-scaffold5315-snap-gene-0.33, maker-scaffold1180-augustus-gene-0.41, maker-scaffold1915-augustus-gene-0.27, maker-scaffold8295-snap-gene-0.27, maker-scaffold2615-augustus-gene-3.52, maker-scaffold5876-augustus-gene-0.27, maker-C8519931-snap-gene-0.3, maker-scaffold1869-augustus-gene-0.19, maker-scaffold4342-augustus-gene-0.28, maker-scaffold5002-augustus-gene-0.36, maker-scaffold3825-augustus-gene-0.12
